Carbohydrate-active enzymes of one genome, by CAZy family (locus or protein name [GenBank protein]).
Glycoside Hydrolases (GH) in 63 proteins; GlycosylTransferases (GT) in 40 proteins; Polysaccharide Lyases (PL) in 2 proteins; Carbohydrate Esterases (CE) in 6 proteins; Carbohydrate-Binding Modules (CBM) in 15 proteins

GH2 (1): LL919_12310 [WDN10359.1]
GH3 (6): LL919_09800 [WDN13377.1]; LL919_12315 [WDN10360.1]; LL919_11865 (NagZ) [WDN10298.1]; LL919_00500 [WDN11994.1]; LL919_22590 [WDN11821.1]; LL919_09770 [WDN13728.1]
GH5 (3): LL919_20190 [WDN11491.1]; LL919_20185 [WDN13875.1]; LL919_20175 [WDN11490.1]
GH5+CBM2 (1): LL919_01045 [WDN12068.1]
GH5+CBM63 (1): LL919_00950 [WDN13625.1]
GH6 (1): LL919_00955 [WDN13626.1]
GH10 (1): LL919_22560 (fragment) [WDN13907.1]
GH12 (1): LL919_15805 [WDN13812.1]
GH13 (4): LL919_15730 [WDN10857.1]; LL919_21395 (TreY) [WDN11655.1]; LL919_21775 [WDN11704.1]; LL919_21770 (TreS) [WDN11703.1]
GH15 (2): LL919_19265 [WDN11367.1]; LL919_13090 [WDN10479.1]
GH18 (1): LL919_12295 [WDN10357.1]
GH20 (1): LL919_12305 [WDN10358.1]
GH23 (2): LL919_17295 [WDN11073.1]; LL919_07225 [WDN12995.1]
GH23+CBM50 (2): LL919_04675 [WDN12606.1]; LL919_16055 [WDN10904.1]
GH28 (1): LL919_07565 [WDN13050.1]
GH29 (1): LL919_12290 [WDN10356.1]
GH29+CBMnc+CBM32 (1): LL919_12025 [WDN10321.1]
GH30 (1): LL919_02805 [WDN12324.1]
GH31 (1): LL919_06480 [WDN12879.1]
GH35 (1): LL919_12395 [WDN10375.1]
GH37 (1): LL919_00995 (TreA) [WDN12062.1]
GH43 (2): LL919_05415 [WDN12716.1]; LL919_22530 [WDN11814.1]
GH43+CBM91 (1): LL919_22595 [WDN11822.1]
GH51 (1): LL919_14610 [WDN10687.1]
GH67 (1): LL919_22610 [WDN11825.1]
GH73 (1): LL919_08145 (FlgJ) [WDN13135.1]
GH77 (1): LL919_21390 (MalQ) [WDN13890.1]
GH84 (1): LL919_21845 [WDN11710.1]
GH89 (1): LL919_01520 [WDN12140.1]
GH92 (1): LL919_12385 [WDN10374.1]
GH94 (1): LL919_19925 [WDN11466.1]
GH98+CBM35 (1): LL919_02200 (fragment) [WDN12237.1]
GH103 (2): LL919_20150 [WDN11487.1]; LL919_01355 (MltB) [WDN12116.1]
GH115 (1): LL919_19920 [WDN11465.1]
GH121 (1): LL919_05410 [WDN12715.1]
GH125 (1): LL919_12380 [WDN10373.1]
GH144 (1): LL919_08665 [WDN13218.1]
GH146 (1): LL919_05440 [WDN12718.1]
GH186 (1): LL919_21975 [WDN11729.1]
GHnc (3): LL919_21315 [WDN11643.1]; LL919_16980 (MltG) [WDN11026.1]; LL919_01360 [WDN12117.1]
GT2 (10): LL919_19295 [WDN11372.1]; LL919_17090 [WDN11041.1]; LL919_06065 [WDN12809.1]; LL919_19075 [WDN11338.1]; LL919_01560 (PgaC) [WDN12147.1]; LL919_17480 [WDN11104.1]; LL919_18585 [WDN11268.1]; LL919_12155 [WDN10336.1]; LL919_18060 [WDN11195.1]; LL919_01080 (MdoH) [WDN12073.1]
GT2+GT2 (1): LL919_08030 (fragment) [WDN13116.1]
GT2+GTnc (1): LL919_12535 [WDN13771.1]
GT4 (6): LL919_16200 [WDN10919.1]; LL919_05155 (GumH) [WDN12678.1]; LL919_16790 [WDN10997.1]; LL919_17485 [WDN11105.1]; LL919_06100 [WDN12816.1]; LL919_06095 [WDN12815.1]
GT5 (1): LL919_21375 (GlgA) [WDN11652.1]
GT9 (1): LL919_15925 [WDN10883.1]
GT19 (1): LL919_11370 (LpxB) [WDN13586.1]
GT20 (1): LL919_13095 (OtsA) [WDN10480.1]
GT25 (1): LL919_00685 [WDN12021.1]
GT26 (1): LL919_05180 [WDN12683.1]
GT28 (1): LL919_02005 (MurG) [WDN12208.1]
GT30 (1): LL919_16775 (WaaA) [WDN10994.1]
GT32 (1): LL919_10410 [WDN13735.1]
GT41 (1): LL919_02855 [WDN12332.1]
GT51 (3): LL919_12530 (MrcB) [WDN10396.1]; LL919_12160 (MtgA) [WDN10337.1]; LL919_15420 [WDN10812.1]
GT70 (1): LL919_05170 [WDN12681.1]
GT94 (1): LL919_05160 [WDN12679.1]
GT119 (2): LL919_02000 (FtsW) [WDN12207.1]; LL919_01285 (RodA) [WDN12106.1]
GT121 (2): LL919_18590 [WDN11269.1]; LL919_16785 [WDN10996.1]
GTnc (2): LL919_17125 [WDN11046.1]; LL919_01765 [WDN12168.1]
PL4 (1): LL919_15795 [WDN10865.1]
PL9 (1): LL919_09225 (fragment) [WDN13297.1]
CE4 (1): LL919_22900 (PuuE) [WDN11864.1]
CE4+GH153 (1): LL919_01565 (PgaB) [WDN12148.1]
CE8 (1): LL919_07575 [WDN13051.1]
CE9 (1): LL919_01550 (NagA) [WDN12145.1]
CE11 (1): LL919_02035 (LpxC) [WDN12214.1]
CE20 (1): LL919_22605 [WDN11824.1]
CBM48+GH13 (5): LL919_04300 (GlgX) [WDN13669.1]; LL919_21385 (TreZ) [WDN11654.1]; LL919_21765 (GlgB) [WDN11702.1]; LL919_21405 (GlgX) [WDN11657.1]; LL919_21380 [WDN11653.1]
CBM50 (2): LL919_06260 [WDN12843.1]; LL919_18615 [WDN11274.1]

The entry described above is Xanthomonas oryzae PXO280.